A KEGG organism pathway
Organism: Panthera tigris altaica (Amur tiger) (Eukaryotes > Animals > Mammals > Carnivora)
The steps and any description are KEGG's general ones. This genome's genes are matched to them by orthology.

Reaction sequence 1:
(1) D-Glucose 1-phosphate => UDP-glucose. UTP + D-Glucose 1-phosphate <=> Diphosphate + UDP-glucose (R00289, EC 2.7.7.9). Catalysed by UTP--glucose-1-phosphate uridylyltransferase: UGP2 (102950424).
(2) UDP-glucose => UDP-glucuronate. UDP-glucose + H2O + 2 NAD+ <=> UDP-glucuronate + 2 NADH + 2 H+ (R00286, EC 1.1.1.22). Catalysed by UDPglucose 6-dehydrogenase: UGDH (102960807).
(3) UDP-glucuronate <=> beta-D-Glucuronoside. UDP-glucuronate + ROH <=> UDP + beta-D-Glucuronoside (R01383, EC 2.4.1.17). Catalysed by glucuronosyltransferase: UGT1A1 (102959578), 102967993, UGT2A1 (102968284).
(4) beta-D-Glucuronoside => D-Glucuronate. H2O + beta-D-Glucuronoside <=> D-Glucuronate + Alcohol (R01478, EC 3.2.1.31). Catalysed by beta-glucuronidase: GUSB (102964512); klotho: KL (102965953).
(5) D-Glucuronate <=> L-Gulonate. L-Gulonate + NADP+ <=> D-Glucuronate + NADPH + H+ (R01481, EC 1.1.1.2). Catalysed by alcohol dehydrogenase (NADP+): AKR1A1 (102953655).
(6) L-Gulonate <=> L-Gulono-1,4-lactone. L-Gulono-1,4-lactone + H2O <=> L-Gulonate (R02933, EC 3.1.1.17). Catalysed by gluconolactonase: RGN (102953980).
(7) L-Gulono-1,4-lactone => Ascorbate. L-Gulono-1,4-lactone + Oxygen <=> L-xylo-Hexulonolactone + Hydrogen peroxide (R03184, EC 1.1.3.8). Catalysed by L-gulonolactone oxidase: 102964688. Then: Ascorbate <=> L-xylo-Hexulonolactone (R00647). Non-enzymatic. Alternatively: L-Gulono-1,4-lactone + Oxygen <=> Ascorbate + Hydrogen peroxide (R10053, EC 1.1.3.8). Catalysed by L-gulonolactone oxidase: 102964688.

Further reactions:
  myo-Inositol => D-Glucuronate. myo-Inositol + Oxygen <=> D-Glucuronate + H2O (R01184, EC 1.13.99.1). Catalysed by inositol oxygenase: MIOX (102951815).
  L-Galactose => L-Galactono-1,4-lactone. L-Galactose + NAD+ <=> L-Galactono-1,4-lactone + NADH + H+ (R07675, EC 1.1.1.122). Catalysed by D-threo-aldose 1-dehydrogenase: HSD17B14 (102970646).
  UDP-glucuronate => D-Glucuronate. UDP-glucuronate + H2O <=> UDP + D-Glucuronate (R08615, EC 2.4.1.17). Catalysed by glucuronosyltransferase: UGT1A1, 102967993, UGT2A1.
  D-Glucuronolactone <=> D-Glucarate. D-Glucuronolactone + NAD+ + 2 H2O <=> D-Glucarate + NADH + H+ (R02957, EC 1.2.1.3). Catalysed by aldehyde dehydrogenase (NAD+): ALDH16A1 (102954203), ALDH1B1 (102955542), ALDH2 (102956541), ALDH3A2 (102963091); aldehyde dehydrogenase family 9 member A1: ALDH9A1 (102951347); aldehyde dehydrogenase family 7 member A1: ALDH7A1 (102951788).
  2,5-Dioxopentanoate <=> 2-Oxoglutarate. 2,5-Dioxopentanoate + NADP+ + H2O <=> 2-Oxoglutarate + NADPH + H+ (R00264, EC 1.2.1.3). Catalysed by aldehyde dehydrogenase (NAD+): ALDH16A1, ALDH1B1, ALDH2, ALDH3A2.

This pathway is Ascorbate and aldarate metabolism - Panthera tigris altaica (Amur tiger).
KEGG pathway ptg00053
Class: Metabolism > Carbohydrate metabolism

Modules complete in this genome:
  Ascorbate biosynthesis, animals, glucose-1P => ascorbate (M00129)
